Entner-Doudoroff pathway in Niastella koreensis GR20-10

Genome GCF_000246855.1 (Bacteroidota); 1 of 1 orthologous groups present.

- Eda, 2-keto-3-deoxy-6-phosphogluconate aldolase (COG0800; EC 4.1.2.14): NIAKO_RS26010 (WP_014221441.1, 218 aa)
